A KEGG organism pathway
Organism: Kangiella profundi (Prokaryotes > Bacteria > other Gammaproteobacteria > Kangiella)
Projected from a reference pathway through KEGG orthologs, so not all of it need apply to this organism.

Reaction sequence 1 (genes listed for only part of it):
Step 1: CO2 + D-Ribulose 1,5-bisphosphate => 3-Phospho-D-glycerate. Reaction R00024. No gene is listed for this step.
Step 2: 3-Phospho-D-glycerate => 3-Phospho-D-glyceroyl phosphate. ATP + 3-Phospho-D-glycerate <=> ADP + 3-Phospho-D-glyceroyl phosphate (R01512, EC 2.7.2.3). Catalysed by phosphoglycerate kinase: pgk (CW740_11655).
Step 3: 3-Phospho-D-glyceroyl phosphate => D-Glyceraldehyde 3-phosphate. D-Glyceraldehyde 3-phosphate + Orthophosphate + NAD+ <=> 3-Phospho-D-glyceroyl phosphate + NADH + H+ (R01061, EC 1.2.1.12). Catalysed by glyceraldehyde 3-phosphate dehydrogenase (phosphorylating): gap (CW740_11660).
Step 4: D-Glyceraldehyde 3-phosphate <=> Glycerone phosphate (R01015, EC 5.3.1.1). Catalysed by triosephosphate isomerase (TIM): CW740_11010.
Step 5: D-Glyceraldehyde 3-phosphate + Glycerone phosphate => D-Fructose 1,6-bisphosphate. D-Fructose 1,6-bisphosphate <=> Glycerone phosphate + D-Glyceraldehyde 3-phosphate (R01068, EC 4.1.2.13). Catalysed by fructose-bisphosphate aldolase, class II: CW740_11650.
Step 6: D-Fructose 1,6-bisphosphate => D-Fructose 6-phosphate. Reaction R00762. No gene is listed for this step.
Step 7: D-Fructose 6-phosphate + D-Glyceraldehyde 3-phosphate <=> D-Erythrose 4-phosphate + D-Xylulose 5-phosphate (R01067, EC 2.2.1.1). Catalysed by transketolase: tkt (CW740_11665).
Step 8: D-Erythrose 4-phosphate + Glycerone phosphate => Sedoheptulose 1,7-bisphosphate. Sedoheptulose 1,7-bisphosphate <=> Glycerone phosphate + D-Erythrose 4-phosphate (R01829, EC 4.1.2.13). Catalysed by fructose-bisphosphate aldolase, class II: CW740_11650.
Step 9: From the product of step 7: D-Erythrose 4-phosphate + D-Fructose 6-phosphate => Sedoheptulose 7-phosphate + D-Glyceraldehyde 3-phosphate. Reaction R08575. No gene is listed for this step.
Step 10: From the product of step 8: Sedoheptulose 1,7-bisphosphate => Sedoheptulose 7-phosphate. Reaction R01845. No gene is listed for this step.
Step 11: Sedoheptulose 7-phosphate + D-Glyceraldehyde 3-phosphate <=> D-Ribose 5-phosphate + D-Xylulose 5-phosphate (R01641, EC 2.2.1.1). Catalysed by transketolase: tkt.
Step 12: D-Ribose 5-phosphate <=> D-Ribulose 5-phosphate (R01056, EC 5.3.1.6). Catalysed by ribose 5-phosphate isomerase A: CW740_11595.
Step 13: From the product of step 11: D-Xylulose 5-phosphate => D-Ribulose 5-phosphate. D-Ribulose 5-phosphate <=> D-Xylulose 5-phosphate (R01529, EC 5.1.3.1). Catalysed by ribulose-phosphate 3-epimerase: CW740_00500.
Step 14: D-Ribulose 5-phosphate => D-Ribulose 1,5-bisphosphate. Reaction R01523. No gene is listed for this step.

Further reactions:
Oxaloacetate => (S)-Malate. (S)-Malate + NAD+ <=> Oxaloacetate + NADH + H+ (R00342, EC 1.1.1.37). Catalysed by malate dehydrogenase: CW740_11415.
Oxaloacetate => Phosphoenolpyruvate. ATP + Oxaloacetate <=> ADP + Phosphoenolpyruvate + CO2 (R00341, EC 4.1.1.49). Catalysed by phosphoenolpyruvate carboxykinase (ATP): pckA (CW740_04475).

This pathway is Carbon fixation in photosynthetic organisms - Kangiella profundi.
KEGG pathway kpd00710
Class: Metabolism > Energy metabolism
